Pyridoxal 5'-phosphate biosynthesis in Niallia endozanthoxylica

Class: Cofactor biosynthesis. Proteins placed by automatic annotation (unreviewed entries).

Member: pyridoxal 5'-phosphate synthase (glutamine hydrolyzing) (EC 4.3.3.6). Genes: pdxS (F4V44_21180, A0A5J5H8J4)
  aldehydo-D-ribose 5-phosphate + D-glyceraldehyde 3-phosphate + L-glutamine = pyridoxal 5'-phosphate + L-glutamate + phosphate + 3 H2O + H(+) [RHEA:31507]
Member: pyridoxal 5'-phosphate synthase (glutamine hydrolyzing) (EC 4.3.3.6); glutaminase (EC 3.5.1.2). Genes: pdxT (F4V44_21185, A0A5J5H8H7)
  aldehydo-D-ribose 5-phosphate + D-glyceraldehyde 3-phosphate + L-glutamine = pyridoxal 5'-phosphate + L-glutamate + phosphate + 3 H2O + H(+) [RHEA:31507]
  L-glutamine + H2O = L-glutamate + NH4(+) [RHEA:15889]
